Coenzyme F420 biosynthesis in Saccharomonospora piscinae

Class: Cofactor biosynthesis. Proteins placed by automatic annotation (unreviewed entries).

Member: phosphoenolpyruvate guanylyltransferase (EC 2.7.7.105). Genes: fbiD (B1813_19560, A0A1V8ZZ47)
  phosphoenolpyruvate + GTP + H(+) = enolpyruvoyl-2-diphospho-5'-guanosine + diphosphate [RHEA:30519]
